Srsf12
Organism: Mus musculus (translated from human by orthology)
Evidence: text mining, prediction, high-throughput screens or automatic expansion of pathway diagrams; not curated as such by hand
Identifier: Q8C8K3
Protein name: Serine/arginine-rich splicing factor 12

Text-mined or predicted regulation:
- Transcription factors without a cited paper, each regulates transcription of Srsf12: Ctcf, E2f4, Egr1, Sox2 [PAZAR, DoRothEA confidence D]